Organism: Oryza glaberrima
Source: PlantRegMap (part 2 of 11)

Genes with the motif in their promoter, continued:
EPlOGLG00000034079, ORGLA03G0263100, ORGLA05G0231500, EPlOGLG00000017516, ORGLA04G0057900, ORGLA12G0038600, ORGLA01G0057900, EPlOGLG00000011213, ORGLA02G0205200, EPlOGLG00000027065, ORGLA12G0116300, ORGLA01G0132400, ORGLA10G0118600, ORGLA07G0040000, EPlOGLG00000011194, EPlOGLG00000019138, EPlOGLG00000033978, ORGLA05G0105700, EPlOGLG00000004126, ORGLA07G0086900, ORGLA03G0118800, ORGLA06G0067100, EPlOGLG00000000137, ORGLA11G0032600, EPlOGLG00000030099,
ORGLA03G0207800, ORGLA04G0163400, ORGLA01G0355300, ORGLA02G0046400, ORGLA02G0350900, ORGLA03G0051400, ORGLA12G0012700, ORGLA08G0057000, ORGLA01G0264900, ORGLA08G0140400, ORGLA05G0050100, ORGLA05G0037100, ORGLA06G0106000, EPlOGLG00000035920, ORGLA10G0100500, EPlOGLG00000024572, ORGLA03G0346400, ORGLA04G0234200, ORGLA09G0018900, ORGLA04G0140400, ORGLA05G0106300, ORGLA03G0295900, ORGLA12G0153200, ORGLA03G0343500, ORGLA03G0387600,
ORGLA04G0217200, ORGLA07G0042100, ORGLA07G0250000, ORGLA10G0030700, ORGLA03G0190100, ORGLA08G0209600, ORGLA04G0273800, EPlOGLG00000039798, ORGLA05G0233100, ORGLA03G0282800, ORGLA09G0176500, ORGLA07G0268700, EPlOGLG00000030185, ORGLA04G0085300, ORGLA10G0074400, ORGLA09G0033200, ORGLA05G0082100, EPlOGLG00000025274, ORGLA04G0281500, ORGLA05G0127300, ORGLA01G0209700, ORGLA12G0201700, EPlOGLG00000031780, ORGLA07G0182600, ORGLA01G0397400,
ORGLA12G0146000, ORGLA03G0051700, ORGLA11G0091000, ORGLA04G0271600, ORGLA07G0195100, EPlOGLG00000039565, ORGLA01G0074700, ORGLA04G0100100, ORGLA04G0031700, ORGLA01G0160600, ORGLA04G0258000, ORGLA07G0032800, ORGLA05G0004700, ORGLA11G0073300, ORGLA09G0079800, EPlOGLG00000019720, EPlOGLG00000020173, ORGLA02G0161200, ORGLA09G0124500, EPlOGLG00000008043, ORGLA03G0286400, ORGLA05G0189200, ORGLA06G0064100, ORGLA08G0162700, ORGLA01G0248600,
ORGLA04G0152200, ORGLA12G0049300, EPlOGLG00000013635, ORGLA03G0380100, EPlOGLG00000018661, ORGLA12G0169800, ORGLA05G0219700, ORGLA12G0049800, EPlOGLG00000032989, EPlOGLG00000015371, ORGLA01G0313400, ORGLA10G0109800, EPlOGLG00000021076, ORGLA05G0028700, ORGLA03G0264000, ORGLA12G0126300, ORGLA11G0095100, ORGLA09G0007400, EPlOGLG00000008548, ORGLA03G0011600, ORGLA12G0094800, ORGLA05G0165000, ORGLA07G0115100, ORGLA03G0266000, ORGLA11G0161900,
ORGLA04G0059500, EPlOGLG00000020655, EPlOGLG00000030834, ORGLA11G0104000, EPlOGLG00000022554, ORGLA01G0359900, ORGLA10G0062500, EPlOGLG00000036140, ORGLA08G0026400, ORGLA02G0261800, ORGLA03G0361300, ORGLA03G0080200, ORGLA03G0244200, ORGLA08G0130000, EPlOGLG00000021499, ORGLA02G0266600, ORGLA08G0170800, EPlOGLG00000029981, ORGLA07G0179400, ORGLA11G0209200, ORGLA06G0106500, ORGLA04G0160500, ORGLA02G0220200, ORGLA05G0129400, ORGLA01G0263400,
EPlOGLG00000008539, ORGLA07G0261400, ORGLA09G0000600, EPlOGLG00000032476, ORGLA03G0006600, ORGLA08G0098400, EPlOGLG00000004797, ORGLA07G0072600, ORGLA09G0064000, EPlOGLG00000006379, ORGLA07G0202300, ORGLA11G0209600, ORGLA01G0170200, ORGLA02G0160300, ORGLA03G0390700, EPlOGLG00000034234, ORGLA09G0130500, ORGLA08G0139200, ORGLA01G0065200, ORGLA01G0003100, ORGLA06G0135900, ORGLA01G0177400, ORGLA04G0130400, EPlOGLG00000011065, ORGLA03G0081200,
EPlOGLG00000034017, ORGLA12G0050100, ORGLA07G0043500, ORGLA08G0145800, ORGLA08G0127100, EPlOGLG00000034445, ORGLA03G0141300, ORGLA12G0051100, ORGLA01G0334400, ORGLA04G0208700, ORGLA03G0356700, ORGLA03G0165300, ORGLA07G0016700, ORGLA12G0180600, EPlOGLG00000011087, ORGLA03G0324800, ORGLA03G0247900, ORGLA05G0007000, ORGLA04G0190600, ORGLA07G0145700, EPlOGLG00000029193, ORGLA06G0189600, ORGLA10G0014300, ORGLA11G0176600, EPlOGLG00000006659,
ORGLA07G0260000, ORGLA10G0140300, ORGLA11G0130200, ORGLA07G0089400, ORGLA02G0080700, ORGLA03G0187400, ORGLA10G0035000, ORGLA03G0372400, ORGLA06G0071400, ORGLA10G0109400, ORGLA01G0100800, ORGLA03G0027100, ORGLA11G0088500, ORGLA10G0000700, EPlOGLG00000005834, ORGLA06G0171700, ORGLA01G0311100, ORGLA04G0148200, ORGLA07G0245800, EPlOGLG00000034468, EPlOGLG00000020343, ORGLA05G0091700, EPlOGLG00000018738, EPlOGLG00000016638, ORGLA11G0136700,
ORGLA01G0027900, ORGLA08G0168200, ORGLA02G0317600, ORGLA11G0055400, ORGLA01G0130000, ORGLA10G0049500, ORGLA06G0242200, ORGLA05G0227400, ORGLA03G0116200, ORGLA01G0303800, EPlOGLG00000000330, ORGLA02G0149500, ORGLA05G0133400, EPlOGLG00000008139, ORGLA11G0094000, ORGLA09G0095700, EPlOGLG00000026972, EPlOGLG00000031233, ORGLA03G0361600, ORGLA07G0190300, ORGLA02G0178400, ORGLA02G0265000, ORGLA07G0036700, ORGLA02G0305400, ORGLA09G0014400,
EPlOGLG00000000855, ORGLA07G0259300, ORGLA08G0053700, ORGLA12G0117100, EPlOGLG00000034184, ORGLA01G0297800, ORGLA11G0147700, ORGLA09G0164000, EPlOGLG00000019993, EPlOGLG00000006710, ORGLA02G0053600, ORGLA04G0038600, EPlOGLG00000039262, ORGLA03G0349400, EPlOGLG00000034406, ORGLA01G0286000, ORGLA09G0096800, EPlOGLG00000032587, ORGLA08G0032900, ORGLA01G0036100, ORGLA11G0112800, ORGLA12G0068300, ORGLA01G0342200, ORGLA01G0150000, ORGLA02G0345900,
ORGLA05G0119300, ORGLA03G0012100, ORGLA12G0043700, ORGLA02G0199900, ORGLA01G0329000, ORGLA12G0186800, ORGLA02G0098800, EPlOGLG00000032851, ORGLA08G0058400, ORGLA11G0135600, ORGLA12G0060400, ORGLA09G0125800, ORGLA08G0031300, EPlOGLG00000018427, ORGLA11G0146800, ORGLA03G0128200, ORGLA04G0212800, EPlOGLG00000028870, ORGLA05G0010200, ORGLA11G0037900, EPlOGLG00000022386, EPlOGLG00000023925, EPlOGLG00000001967, ORGLA05G0206600, EPlOGLG00000033054,
ORGLA09G0138700, ORGLA03G0368700, ORGLA08G0117100, EPlOGLG00000025632, ORGLA04G0017100, ORGLA02G0194300, ORGLA07G0072100, ORGLA12G0054300, ORGLA08G0136200, ORGLA03G0012700, ORGLA10G0073000, EPlOGLG00000021328, ORGLA06G0075100, ORGLA06G0181900, ORGLA03G0368100, ORGLA03G0132900, ORGLA01G0081300, ORGLA01G0258600, ORGLA01G0022100, EPlOGLG00000024489, ORGLA01G0012800, ORGLA03G0349300, ORGLA03G0220900, ORGLA08G0018500, ORGLA01G0079100,
ORGLA02G0056000, ORGLA08G0226300, ORGLA08G0042100, ORGLA08G0157900, ORGLA11G0153100, ORGLA08G0229600, ORGLA10G0003300, EPlOGLG00000014025, ORGLA04G0267600, ORGLA05G0061100, EPlOGLG00000017123, ORGLA09G0068000, ORGLA02G0050400, ORGLA08G0124700, ORGLA07G0193600, ORGLA03G0349100, ORGLA04G0084400, ORGLA08G0053200, ORGLA08G0141900, ORGLA06G0174200, ORGLA06G0178600, ORGLA11G0154000, ORGLA10G0138500, ORGLA01G0404100, EPlOGLG00000030391,
ORGLA03G0157200, ORGLA10G0138800, ORGLA01G0299900, EPlOGLG00000029912, ORGLA06G0041000, ORGLA08G0220400, ORGLA09G0114400, ORGLA05G0022200, ORGLA01G0012400, EPlOGLG00000001460, ORGLA11G0035100, ORGLA12G0162800, ORGLA02G0317700, ORGLA08G0113600, EPlOGLG00000003001, ORGLA05G0131500, ORGLA04G0043100, ORGLA04G0015600, EPlOGLG00000005177, ORGLA11G0214300, ORGLA02G0261300, ORGLA02G0026000, ORGLA01G0069800, ORGLA08G0165600, ORGLA10G0078700,
ORGLA01G0348500, ORGLA07G0117400, ORGLA04G0150200, ORGLA03G0213800, ORGLA06G0024100, ORGLA07G0110700, ORGLA06G0065300, ORGLA05G0039500, ORGLA05G0229700, ORGLA04G0073000, ORGLA05G0173600, ORGLA09G0122200, ORGLA02G0149700, ORGLA01G0046700, ORGLA07G0027900, ORGLA07G0040100, ORGLA03G0313700, ORGLA01G0099000, ORGLA02G0030900, ORGLA02G0098000, ORGLA04G0164000, EPlOGLG00000034450, ORGLA05G0023900, ORGLA03G0174400, ORGLA01G0142400,
ORGLA02G0233000, EPlOGLG00000027220, ORGLA05G0130800, ORGLA02G0052900, ORGLA02G0302500, ORGLA11G0181900, ORGLA03G0402900, ORGLA01G0078800, ORGLA05G0033800, ORGLA03G0024600, EPlOGLG00000038507, ORGLA04G0094600, ORGLA02G0307300, ORGLA07G0071100, ORGLA02G0181400, ORGLA09G0112400, ORGLA07G0034000, ORGLA01G0182800, ORGLA03G0343700, ORGLA08G0028000, ORGLA04G0205900, ORGLA03G0339700, ORGLA03G0331100, ORGLA01G0074300, ORGLA11G0161300,
ORGLA01G0383800, ORGLA01G0352300, ORGLA02G0160800, EPlOGLG00000014378, EPlOGLG00000026739, EPlOGLG00000018098, ORGLA02G0021800, ORGLA07G0217700, EPlOGLG00000023032, ORGLA01G0069700, ORGLA12G0098100, ORGLA03G0119800, ORGLA08G0026200, ORGLA01G0016000, EPlOGLG00000032306, ORGLA09G0072700, ORGLA01G0112100, ORGLA01G0009000, ORGLA07G0185300, EPlOGLG00000018877, ORGLA06G0252900, ORGLA01G0313100, ORGLA12G0129700, EPlOGLG00000036433, ORGLA03G0155200,
ORGLA10G0167700, ORGLA05G0131800, EPlOGLG00000037948, ORGLA06G0167700, ORGLA10G0005500, ORGLA08G0202600, EPlOGLG00000004441, ORGLA08G0178800, ORGLA05G0091000, ORGLA09G0085400, ORGLA03G0350300, EPlOGLG00000038758, ORGLA08G0063300, EPlOGLG00000032548, ORGLA02G0183600, ORGLA01G0189300, ORGLA03G0184800, EPlOGLG00000002586, EPlOGLG00000029451, ORGLA03G0256700, ORGLA08G0107600, ORGLA11G0166700, ORGLA07G0033200, EPlOGLG00000034021, ORGLA05G0021900,
ORGLA07G0217900, ORGLA06G0186200, EPlOGLG00000018300, ORGLA02G0214300, ORGLA08G0199200, ORGLA07G0125900, EPlOGLG00000010665, ORGLA08G0188700, ORGLA01G0278500, ORGLA03G0324400, ORGLA09G0122000, EPlOGLG00000037622, ORGLA11G0155800, ORGLA06G0011100, ORGLA05G0184700, ORGLA03G0159100, ORGLA10G0080700, ORGLA05G0192200, ORGLA02G0012700, ORGLA11G0160100, ORGLA12G0146800, ORGLA02G0243000, ORGLA09G0126100, ORGLA02G0182300, ORGLA05G0090700,
EPlOGLG00000003837, EPlOGLG00000024872, ORGLA07G0030900, ORGLA09G0128700, ORGLA08G0138000, EPlOGLG00000021206, EPlOGLG00000032668, ORGLA02G0042900, ORGLA07G0147000, ORGLA04G0082500, ORGLA02G0098100, ORGLA07G0223200, EPlOGLG00000007140, ORGLA07G0021800, EPlOGLG00000004275, ORGLA07G0187200, EPlOGLG00000019893, ORGLA07G0175700, ORGLA08G0199000, ORGLA04G0027200, ORGLA10G0086200, ORGLA02G0108100, EPlOGLG00000033521, ORGLA12G0200200, EPlOGLG00000011326,
EPlOGLG00000032598, ORGLA11G0020600, ORGLA04G0007700, ORGLA03G0174600, ORGLA09G0120900, ORGLA02G0020400, ORGLA09G0085600, ORGLA10G0128300, ORGLA02G0028900, ORGLA04G0076100, ORGLA02G0250400, ORGLA12G0009600, ORGLA10G0113200, ORGLA01G0170000, ORGLA02G0055800, ORGLA09G0164200, EPlOGLG00000007354, ORGLA10G0149200, ORGLA02G0060200, EPlOGLG00000011372, EPlOGLG00000039448, EPlOGLG00000037399, ORGLA01G0016300, ORGLA09G0160300, ORGLA01G0221300,
EPlOGLG00000038305, ORGLA03G0175600, ORGLA03G0403600, ORGLA04G0124900, ORGLA12G0004400, ORGLA04G0145700, ORGLA04G0194400, ORGLA08G0120200, ORGLA01G0133700, ORGLA09G0058100, ORGLA06G0219700, ORGLA05G0146600, ORGLA03G0366200, ORGLA06G0035100, ORGLA10G0110200, ORGLA04G0259600, ORGLA02G0083500, EPlOGLG00000018043, ORGLA07G0042500, ORGLA02G0199400, ORGLA02G0315700, ORGLA01G0071800, ORGLA03G0094900, ORGLA07G0178100, ORGLA09G0078200,
ORGLA01G0312900, ORGLA03G0137200, ORGLA11G0009400, ORGLA01G0032800, EPlOGLG00000020701, ORGLA03G0343600, ORGLA06G0010200, ORGLA07G0160900, ORGLA04G0199300, ORGLA03G0313900, ORGLA10G0104100, ORGLA03G0315700, ORGLA08G0189800, ORGLA07G0186100, ORGLA02G0317200, ORGLA10G0070900, EPlOGLG00000031583, ORGLA04G0135200, ORGLA04G0019400, ORGLA01G0157900, ORGLA02G0312100, ORGLA08G0225800, ORGLA07G0175100, ORGLA07G0155500, EPlOGLG00000011276,
ORGLA03G0013000, EPlOGLG00000030677, ORGLA02G0217800, ORGLA02G0061600, ORGLA04G0274500, ORGLA09G0148900, ORGLA03G0076600, EPlOGLG00000016816, ORGLA08G0173700, EPlOGLG00000003617, EPlOGLG00000021002, ORGLA07G0028700, EPlOGLG00000032596, ORGLA05G0013700, ORGLA05G0079300, ORGLA05G0071900, EPlOGLG00000020296, ORGLA06G0230100, ORGLA11G0068900, EPlOGLG00000032216, EPlOGLG00000020413, ORGLA07G0175500, EPlOGLG00000015241, ORGLA07G0044200, ORGLA05G0087100,
EPlOGLG00000032260, ORGLA05G0085400, ORGLA08G0154900, ORGLA04G0177500, ORGLA04G0087200, ORGLA01G0187300, ORGLA07G0020800, ORGLA02G0321300, ORGLA08G0097600, ORGLA05G0129600, EPlOGLG00000026340, ORGLA03G0234200, EPlOGLG00000020432, ORGLA03G0118700, ORGLA07G0079200, ORGLA10G0145900, ORGLA12G0017700, ORGLA01G0207900, ORGLA02G0228800, ORGLA09G0144400, EPlOGLG00000038716, ORGLA10G0144200, ORGLA09G0074100, ORGLA08G0189700, ORGLA06G0001300,
ORGLA10G0001700, EPlOGLG00000023430, ORGLA07G0092700, ORGLA08G0191300, ORGLA06G0168700, ORGLA07G0209200, ORGLA05G0214100, EPlOGLG00000033003, ORGLA09G0089400, EPlOGLG00000016796, EPlOGLG00000001978, EPlOGLG00000040986, EPlOGLG00000007217, ORGLA12G0200300, ORGLA03G0319400, ORGLA05G0217000, ORGLA02G0302800, ORGLA09G0057700, EPlOGLG00000021306, ORGLA03G0346900, ORGLA05G0140100, ORGLA07G0121400, ORGLA06G0019400, ORGLA04G0225100, ORGLA03G0401100,
ORGLA03G0106400, ORGLA11G0197400, ORGLA12G0127100, ORGLA12G0139800, EPlOGLG00000008089, ORGLA06G0117500, ORGLA04G0182700, EPlOGLG00000021321, ORGLA02G0084300, ORGLA04G0081300, ORGLA12G0062800, ORGLA12G0173700, ORGLA04G0220000, ORGLA02G0075500, ORGLA06G0013400, ORGLA01G0214200, EPlOGLG00000018496, ORGLA02G0350700, ORGLA12G0184800, ORGLA01G0388200, ORGLA07G0179200, EPlOGLG00000025010, ORGLA12G0091500, ORGLA08G0072600, ORGLA12G0001800,
EPlOGLG00000020302, ORGLA08G0041900, EPlOGLG00000035921, ORGLA06G0229000, EPlOGLG00000019698, ORGLA01G0353900, ORGLA09G0080800, EPlOGLG00000001839, ORGLA04G0132200, ORGLA06G0236400, ORGLA02G0049600, EPlOGLG00000026211, ORGLA01G0323800, ORGLA07G0260200, ORGLA03G0255700, EPlOGLG00000003282, ORGLA10G0132700, ORGLA01G0340800, ORGLA10G0133500, ORGLA04G0163300, ORGLA03G0064800, ORGLA09G0040500, ORGLA01G0027700, ORGLA08G0170200, ORGLA04G0241000,
ORGLA07G0174300, ORGLA07G0117600, EPlOGLG00000031685, ORGLA02G0358900, ORGLA05G0230500, ORGLA12G0141800, ORGLA03G0335100, ORGLA03G0112400, ORGLA01G0376900, ORGLA07G0159000, ORGLA07G0036900, ORGLA04G0006500, EPlOGLG00000034843, ORGLA04G0239100, ORGLA03G0348200, ORGLA03G0133800, EPlOGLG00000023647, ORGLA03G0015400, ORGLA04G0001000, ORGLA11G0020400, ORGLA01G0233300, EPlOGLG00000005495, ORGLA11G0221700, ORGLA07G0034500, EPlOGLG00000022609,
ORGLA04G0050000, EPlOGLG00000037918, ORGLA04G0154100, ORGLA08G0167900, EPlOGLG00000040354, ORGLA06G0003600, ORGLA05G0171500, EPlOGLG00000004443, ORGLA05G0171200, ORGLA12G0175100, ORGLA03G0183800, ORGLA07G0200600, ORGLA08G0176400, ORGLA06G0088100, ORGLA01G0149300, ORGLA03G0072900, EPlOGLG00000007312, ORGLA05G0092400, EPlOGLG00000032701, ORGLA01G0259300, ORGLA07G0048000, ORGLA06G0174300, ORGLA05G0200300, ORGLA12G0195800, ORGLA01G0354800,
ORGLA06G0081300, ORGLA05G0048100, ORGLA10G0019100, EPlOGLG00000020244, ORGLA08G0081200, ORGLA07G0171000, ORGLA02G0077700, ORGLA11G0030500, ORGLA03G0201100, EPlOGLG00000016299, ORGLA10G0141400, ORGLA05G0068700, ORGLA12G0119000, ORGLA06G0088400, EPlOGLG00000027674, ORGLA01G0294000, EPlOGLG00000035719, ORGLA06G0075400, ORGLA01G0050900, EPlOGLG00000036149, EPlOGLG00000003139, ORGLA02G0296100, ORGLA01G0399200, ORGLA03G0052900, ORGLA02G0287900,
ORGLA01G0076000, ORGLA01G0163200, ORGLA03G0335000, ORGLA05G0169900, ORGLA01G0149900, ORGLA01G0225200, EPlOGLG00000020481, ORGLA03G0254500, ORGLA08G0161200, EPlOGLG00000003865, ORGLA05G0231900, ORGLA07G0182700, ORGLA02G0136600, ORGLA01G0249000, EPlOGLG00000027150, ORGLA01G0257200, ORGLA11G0026300, ORGLA12G0048700, ORGLA08G0140700, ORGLA01G0347000, ORGLA07G0101300, EPlOGLG00000038930, EPlOGLG00000033906, ORGLA01G0183700, ORGLA08G0114500,
ORGLA05G0210300, ORGLA12G0197500, ORGLA09G0091000, EPlOGLG00000023609, ORGLA06G0211200, EPlOGLG00000038900, ORGLA04G0087000, ORGLA04G0188200, EPlOGLG00000041047, ORGLA04G0238200, ORGLA01G0043700, ORGLA03G0340800, ORGLA07G0165000, ORGLA07G0141000, EPlOGLG00000001939, ORGLA01G0299400, ORGLA01G0080700, ORGLA05G0124900, ORGLA01G0337200, ORGLA12G0196300, EPlOGLG00000018826, EPlOGLG00000009141, ORGLA04G0007500, EPlOGLG00000001819, EPlOGLG00000022549,
ORGLA10G0037300, EPlOGLG00000018482, ORGLA03G0332100, ORGLA05G0009200, EPlOGLG00000019339, ORGLA02G0138400, ORGLA06G0138700, ORGLA03G0040200, EPlOGLG00000017721, ORGLA03G0207700, ORGLA04G0257900, EPlOGLG00000031572, EPlOGLG00000033020, ORGLA08G0162900, EPlOGLG00000018817, ORGLA03G0001100, ORGLA03G0338900, ORGLA01G0224000, ORGLA01G0168500, EPlOGLG00000030572, EPlOGLG00000003148, EPlOGLG00000016718, ORGLA03G0122200, ORGLA04G0077900, EPlOGLG00000004453,
ORGLA03G0119500, EPlOGLG00000019231, EPlOGLG00000030162, ORGLA08G0168700, ORGLA04G0104500, ORGLA05G0229900, ORGLA07G0217100, ORGLA07G0148500, ORGLA09G0037000, EPlOGLG00000039848, ORGLA06G0005700, ORGLA01G0400300, ORGLA05G0048300, ORGLA04G0246600, EPlOGLG00000033831, ORGLA07G0023500, ORGLA01G0379600, ORGLA10G0139500, ORGLA02G0144200, EPlOGLG00000015910, ORGLA06G0005200, ORGLA07G0112400, ORGLA06G0201600, ORGLA03G0384100, EPlOGLG00000004470,
EPlOGLG00000036158, ORGLA07G0091200, EPlOGLG00000001909, ORGLA05G0215700, ORGLA07G0187400, ORGLA08G0201600, ORGLA03G0380600, ORGLA07G0031300, ORGLA08G0139500, ORGLA11G0005600, ORGLA01G0251900, ORGLA06G0151800, ORGLA12G0048500, ORGLA03G0072000, ORGLA04G0112300, ORGLA12G0042200, ORGLA05G0147200, EPlOGLG00000039380, ORGLA04G0264000, ORGLA06G0034400, EPlOGLG00000037577, ORGLA02G0252000, ORGLA03G0411500, EPlOGLG00000023971, ORGLA07G0030000,
ORGLA08G0025400, EPlOGLG00000030685, ORGLA09G0083700, EPlOGLG00000027915, ORGLA02G0003100, ORGLA10G0030600, ORGLA03G0075200, ORGLA08G0186800, ORGLA03G0229500, EPlOGLG00000018451, EPlOGLG00000012315, EPlOGLG00000031396, ORGLA02G0289800, ORGLA03G0215100, ORGLA03G0143700, ORGLA12G0131700, EPlOGLG00000009843, ORGLA01G0069500, ORGLA10G0140400, EPlOGLG00000011651, ORGLA02G0019300, ORGLA03G0096700, ORGLA03G0413700, ORGLA11G0009300, ORGLA01G0291200,
ORGLA02G0234000, ORGLA01G0057800, ORGLA03G0245500, ORGLA02G0191300, ORGLA02G0143300, EPlOGLG00000018847, ORGLA08G0084300, ORGLA07G0152500, EPlOGLG00000010367, ORGLA05G0164300, EPlOGLG00000034915, ORGLA03G0075000, ORGLA04G0270000, EPlOGLG00000038456, ORGLA11G0141800, ORGLA06G0291500, ORGLA02G0324900, ORGLA08G0141300, ORGLA03G0308000, ORGLA08G0032700, ORGLA01G0261200, EPlOGLG00000013378, EPlOGLG00000002519, ORGLA07G0046500, EPlOGLG00000017380,
ORGLA08G0028300, ORGLA12G0045700, ORGLA03G0240800, ORGLA08G0128700, ORGLA10G0139300, EPlOGLG00000039521, ORGLA02G0127500, EPlOGLG00000013659, ORGLA02G0265900, ORGLA06G0047100, ORGLA02G0288200, EPlOGLG00000018646, EPlOGLG00000007845, ORGLA02G0129100, ORGLA04G0095900, ORGLA09G0091200, EPlOGLG00000006790, ORGLA06G0286800, EPlOGLG00000037469, ORGLA03G0181600, ORGLA04G0174100, EPlOGLG00000014637, ORGLA03G0166900, ORGLA01G0304900, ORGLA05G0222900,
ORGLA02G0070200, ORGLA01G0070200, ORGLA03G0265800, EPlOGLG00000019252, ORGLA06G0264800, EPlOGLG00000038649, ORGLA06G0069100, ORGLA02G0220500, EPlOGLG00000001593, ORGLA01G0389900, ORGLA07G0242400, EPlOGLG00000030083, ORGLA10G0015600, ORGLA01G0176400, ORGLA09G0129400, ORGLA03G0019100, ORGLA01G0247300, ORGLA05G0197200, ORGLA09G0152800, ORGLA04G0057300, ORGLA07G0168900, ORGLA06G0018400, ORGLA08G0186600, EPlOGLG00000005604, ORGLA09G0119400,
EPlOGLG00000039963, ORGLA06G0139500, ORGLA06G0017400, ORGLA03G0408900, EPlOGLG00000003844, ORGLA02G0032500, ORGLA03G0225600, EPlOGLG00000010214, ORGLA02G0067000, ORGLA08G0100200, ORGLA04G0106000, ORGLA01G0251500, ORGLA06G0096100, EPlOGLG00000003631, ORGLA01G0407400, ORGLA02G0309500, EPlOGLG00000003180, ORGLA07G0253800, ORGLA05G0184400, ORGLA03G0185100, ORGLA03G0359000, EPlOGLG00000017613, ORGLA03G0005900, ORGLA03G0025300, EPlOGLG00000013902,
ORGLA07G0208900, ORGLA02G0092600, ORGLA05G0178500, ORGLA09G0088000, ORGLA05G0012600, ORGLA01G0154200, ORGLA06G0185200, EPlOGLG00000018911, EPlOGLG00000035264, ORGLA04G0030600, ORGLA11G0199300, ORGLA07G0040500, ORGLA04G0087400, ORGLA03G0236300, ORGLA11G0197700, ORGLA05G0217900, EPlOGLG00000026706, ORGLA05G0238100, ORGLA07G0236200, EPlOGLG00000007117, EPlOGLG00000031412, ORGLA03G0073500, ORGLA07G0043700, ORGLA06G0237000, ORGLA04G0029100,
ORGLA06G0209700, ORGLA09G0055700, ORGLA03G0067700, ORGLA01G0140900, ORGLA04G0153000, EPlOGLG00000038171, ORGLA06G0231800, ORGLA01G0000500, ORGLA04G0035100, ORGLA05G0203500, ORGLA05G0005500, EPlOGLG00000001887, ORGLA05G0241900, ORGLA03G0102200, ORGLA12G0101800, ORGLA04G0033800, ORGLA01G0075700, ORGLA02G0311000, ORGLA08G0148600, ORGLA01G0317500, EPlOGLG00000020231, ORGLA03G0343400, ORGLA09G0056800, EPlOGLG00000009479, ORGLA06G0055700,
ORGLA02G0318200, ORGLA06G0220000, EPlOGLG00000019998, ORGLA02G0046700, ORGLA04G0071500, ORGLA02G0026200, ORGLA07G0161700, ORGLA04G0161600, ORGLA12G0170700, EPlOGLG00000029923, ORGLA08G0051200, ORGLA05G0199400, ORGLA02G0248700, EPlOGLG00000002124, ORGLA09G0053200, ORGLA07G0033400, EPlOGLG00000006988, EPlOGLG00000031079, ORGLA06G0206300, EPlOGLG00000040726, ORGLA08G0085000, EPlOGLG00000015448, ORGLA10G0125000, ORGLA02G0288900, ORGLA07G0201400,
ORGLA03G0121600, EPlOGLG00000032516, EPlOGLG00000016323, ORGLA10G0137600, ORGLA01G0347500, ORGLA03G0049600, EPlOGLG00000018663, ORGLA08G0050700, EPlOGLG00000036003, ORGLA12G0002600, ORGLA04G0092800, ORGLA09G0106900, ORGLA01G0409500, ORGLA03G0049200, ORGLA05G0241300, ORGLA10G0103000, ORGLA02G0119100, ORGLA02G0247300, EPlOGLG00000016618, ORGLA03G0306500, ORGLA09G0167300, ORGLA02G0174800, ORGLA01G0206800, ORGLA02G0169700, ORGLA02G0003700,
ORGLA01G0235900, ORGLA04G0229500, ORGLA08G0050100, ORGLA01G0047800, ORGLA03G0228000, ORGLA08G0234300, ORGLA08G0001300, EPlOGLG00000014398, EPlOGLG00000033575, ORGLA04G0128400, ORGLA06G0091500, ORGLA02G0268100, ORGLA08G0102500, EPlOGLG00000025862, ORGLA11G0025000, EPlOGLG00000033979, ORGLA11G0189900, ORGLA05G0129000, ORGLA02G0295300, ORGLA07G0045100, ORGLA12G0175000, EPlOGLG00000039511, ORGLA02G0019900, ORGLA02G0046300, ORGLA03G0187000,
ORGLA12G0006100, EPlOGLG00000032577, ORGLA07G0044000, ORGLA05G0132000, ORGLA01G0072400, ORGLA01G0201700, ORGLA08G0063700, ORGLA04G0042500, EPlOGLG00000032454, ORGLA03G0261400, EPlOGLG00000030381, ORGLA06G0218600, ORGLA12G0191800, ORGLA01G0346900, ORGLA04G0113200, ORGLA08G0091500, ORGLA01G0204200, ORGLA03G0391400, ORGLA04G0007000, EPlOGLG00000031725, ORGLA09G0069700, ORGLA10G0127700, ORGLA05G0193900, ORGLA08G0129300, ORGLA07G0213100,
EPlOGLG00000028219, EPlOGLG00000035817, EPlOGLG00000014363, EPlOGLG00000023067, ORGLA01G0385300, ORGLA01G0196400, ORGLA12G0147400, ORGLA10G0102800, ORGLA06G0221700, ORGLA07G0243400, EPlOGLG00000038436, ORGLA12G0153300, ORGLA06G0196500, ORGLA05G0001300, ORGLA09G0020200, ORGLA03G0381600, ORGLA09G0090400, EPlOGLG00000023327, ORGLA01G0254700, ORGLA06G0294300, ORGLA01G0312000, ORGLA08G0089000, ORGLA08G0210900, ORGLA12G0014400, ORGLA05G0143700,
ORGLA05G0058200, ORGLA06G0171000, EPlOGLG00000018723, EPlOGLG00000019325, EPlOGLG00000030280, ORGLA09G0033400, ORGLA07G0229400, EPlOGLG00000016274, ORGLA01G0037000, EPlOGLG00000026319, ORGLA04G0171800, EPlOGLG00000023527, ORGLA09G0067300, ORGLA03G0358700, ORGLA06G0092700, EPlOGLG00000019497, ORGLA08G0068500, EPlOGLG00000007880, ORGLA04G0122900, ORGLA04G0121200, ORGLA08G0076700, ORGLA05G0136000, ORGLA10G0023200, ORGLA05G0031800, ORGLA01G0352000,
ORGLA08G0177500, ORGLA05G0178100, ORGLA03G0134600, ORGLA10G0025600, ORGLA03G0293400, ORGLA07G0256200, ORGLA11G0040200, EPlOGLG00000014954, EPlOGLG00000026667, ORGLA06G0163500, EPlOGLG00000033799, ORGLA03G0024500, EPlOGLG00000032559, ORGLA02G0200400, ORGLA07G0132900, ORGLA02G0137200, ORGLA05G0077300, ORGLA09G0010100, ORGLA08G0219300, ORGLA11G0212000, ORGLA09G0042300, EPlOGLG00000030750, ORGLA11G0166400, ORGLA01G0036700, ORGLA03G0165800,
ORGLA03G0330300, EPlOGLG00000032486, EPlOGLG00000025366, ORGLA04G0247300, EPlOGLG00000033661, EPlOGLG00000002864, EPlOGLG00000015282, EPlOGLG00000031850, ORGLA03G0345100, ORGLA01G0008100, EPlOGLG00000008897, ORGLA12G0128500, ORGLA07G0170300, ORGLA08G0089600, ORGLA10G0146900, ORGLA02G0347800, ORGLA11G0170200, ORGLA04G0192500, ORGLA01G0053400, ORGLA03G0306000, EPlOGLG00000024984, ORGLA06G0221800, ORGLA01G0081900, ORGLA10G0040800, EPlOGLG00000031741,
ORGLA04G0256700, ORGLA03G0316500, ORGLA03G0076200, ORGLA12G0108800, ORGLA06G0234600, ORGLA07G0093400, ORGLA05G0239400, EPlOGLG00000040695, ORGLA11G0004700, ORGLA04G0049900, ORGLA05G0226100, EPlOGLG00000037343, ORGLA02G0249200, EPlOGLG00000033663, ORGLA09G0079700, EPlOGLG00000032490, EPlOGLG00000015821, ORGLA12G0165600, ORGLA11G0104800, ORGLA05G0182500, ORGLA03G0061700, EPlOGLG00000028856, ORGLA08G0096800, ORGLA03G0352000, ORGLA07G0222500,
ORGLA08G0122200, ORGLA03G0192600, ORGLA09G0030600, ORGLA08G0067200, ORGLA04G0144800, EPlOGLG00000014168, ORGLA01G0094700, ORGLA03G0308200, ORGLA06G0019200, ORGLA05G0095800, ORGLA01G0284800, ORGLA11G0128900, EPlOGLG00000032221, ORGLA11G0197600, EPlOGLG00000002529, EPlOGLG00000017561, ORGLA10G0072800, EPlOGLG00000025488, ORGLA03G0313300, ORGLA04G0251700, EPlOGLG00000032406, ORGLA01G0390700, ORGLA09G0139400, ORGLA03G0199900, EPlOGLG00000031746,
ORGLA07G0070900, ORGLA06G0021200, ORGLA06G0045200, EPlOGLG00000038687, ORGLA08G0040700, ORGLA09G0139600, ORGLA05G0215400, ORGLA04G0267200, ORGLA11G0189300, ORGLA06G0239500, EPlOGLG00000040698, ORGLA08G0146800, EPlOGLG00000009007, ORGLA09G0067400, ORGLA03G0040800, ORGLA01G0332600, ORGLA05G0225500, ORGLA07G0174100, ORGLA05G0039300, ORGLA03G0412400, ORGLA09G0158100, ORGLA09G0136300, ORGLA01G0232700, EPlOGLG00000040699, EPlOGLG00000001951,
ORGLA04G0024600, ORGLA01G0211100, EPlOGLG00000032553, ORGLA01G0085700, ORGLA12G0068400, EPlOGLG00000018941, ORGLA01G0261600, EPlOGLG00000001901, ORGLA01G0055300, ORGLA08G0058700, EPlOGLG00000037198, ORGLA06G0115200, ORGLA07G0050600, ORGLA01G0217300, ORGLA02G0269100, ORGLA01G0162700, ORGLA02G0283000, EPlOGLG00000019306, ORGLA05G0161800, ORGLA09G0008200, ORGLA01G0083600, ORGLA06G0038200, ORGLA07G0222600, ORGLA11G0008800, ORGLA05G0111400,
ORGLA11G0093000, ORGLA03G0366700, ORGLA06G0036300, ORGLA09G0050200, ORGLA06G0109800, ORGLA04G0000400, EPlOGLG00000033254, ORGLA01G0343600, ORGLA11G0222300, ORGLA01G0115900, ORGLA04G0239400, ORGLA02G0033300, ORGLA07G0258300, ORGLA09G0089500, ORGLA03G0014900, EPlOGLG00000035951, ORGLA12G0085600, ORGLA06G0069800, ORGLA07G0250300, ORGLA07G0054700, ORGLA06G0022900, ORGLA06G0035000, EPlOGLG00000032218, EPlOGLG00000035473, ORGLA11G0041600,
ORGLA01G0087800, ORGLA01G0353200, ORGLA01G0178900, ORGLA03G0270100, ORGLA02G0295000, ORGLA03G0301800, ORGLA06G0075200, ORGLA06G0131900, ORGLA02G0018600, EPlOGLG00000033886, ORGLA11G0070300, ORGLA07G0161600, ORGLA03G0288500, EPlOGLG00000017726, ORGLA04G0090600, ORGLA01G0283800, EPlOGLG00000032609, ORGLA10G0128700, ORGLA11G0058800, ORGLA09G0159900, ORGLA11G0076700, ORGLA12G0093000, ORGLA09G0157700, ORGLA01G0167900, ORGLA01G0357600,
EPlOGLG00000005232, EPlOGLG00000019577, ORGLA04G0183400, ORGLA10G0065300, EPlOGLG00000016497, ORGLA07G0113500, ORGLA07G0194600, ORGLA07G0131000, ORGLA03G0007000, ORGLA08G0156200, ORGLA08G0128600, ORGLA03G0276600, ORGLA02G0215500, EPlOGLG00000035862, ORGLA03G0186800, ORGLA05G0007100, ORGLA03G0315100, ORGLA06G0013700, ORGLA11G0006400, ORGLA07G0041300, ORGLA06G0065400, ORGLA01G0239700, ORGLA06G0294700, ORGLA01G0262500, ORGLA08G0174700,
EPlOGLG00000001966, ORGLA12G0028900, ORGLA01G0125400, ORGLA01G0210800, ORGLA02G0291300, ORGLA01G0090300, EPlOGLG00000024428, ORGLA08G0167100, ORGLA02G0262500, EPlOGLG00000034012, ORGLA12G0084000, ORGLA01G0004300, ORGLA11G0215400, ORGLA12G0083200, EPlOGLG00000019815, ORGLA05G0227200, ORGLA01G0140500, EPlOGLG00000003815, EPlOGLG00000016713, ORGLA12G0039900, EPlOGLG00000033585, ORGLA02G0241000, EPlOGLG00000034041, ORGLA11G0076400, EPlOGLG00000037894,
ORGLA11G0131200, EPlOGLG00000031713, ORGLA06G0197300, ORGLA05G0070800, EPlOGLG00000009808, ORGLA02G0228600, ORGLA08G0165300, ORGLA08G0077600, ORGLA09G0038500, ORGLA08G0172300, EPlOGLG00000035899, ORGLA01G0219900, ORGLA05G0069800, EPlOGLG00000024275, ORGLA06G0017500, ORGLA01G0265000, ORGLA11G0178000, ORGLA03G0013100, ORGLA01G0261000, ORGLA03G0384800, ORGLA02G0065500, ORGLA01G0290100, ORGLA11G0019100, ORGLA01G0231200, EPlOGLG00000008084

Regulon: ORGLA05G0109500 targets
